A KEGG organism pathway
Organism: Bifidobacterium eulemuris (Prokaryotes > Bacteria > Actinomycetota > Bifidobacterium)
Projected from a reference pathway through KEGG orthologs, so not all of it need apply to this organism.

Reactions:
- 7,8-Dihydroneopterin => 6-(Hydroxymethyl)-7,8-dihydropterin. 7,8-Dihydroneopterin <=> Glycolaldehyde + 6-(Hydroxymethyl)-7,8-dihydropterin (R03504, EC 4.1.2.25). Catalysed by dihydroneopterin aldolase / 2-amino-4-hydroxy-6-hydroxymethyldihydropteridine diphosphokinase: BE0216_10135.
- 6-(Hydroxymethyl)-7,8-dihydropterin => 6-Hydroxymethyl-7,8-dihydropterin diphosphate. ATP + 6-(Hydroxymethyl)-7,8-dihydropterin <=> AMP + 6-Hydroxymethyl-7,8-dihydropterin diphosphate (R03503, EC 2.7.6.3). Catalysed by dihydroneopterin aldolase / 2-amino-4-hydroxy-6-hydroxymethyldihydropteridine diphosphokinase: BE0216_10135.
- Dihydropteroate => Dihydrofolate. ATP + Dihydropteroate + L-Glutamate <=> ADP + Orthophosphate + Dihydrofolate (R02237, EC 6.3.2.12, 6.3.2.17). Catalysed by dihydrofolate synthase / folylpolyglutamate synthase: BE0216_11420.
- Dihydrofolate <=> Tetrahydrofolate. Tetrahydrofolate + NAD+ <=> Dihydrofolate + NADH + H+ (R00936, EC 1.5.1.3). Catalysed by dihydrofolate reductase: BE0216_04845.
- Dihydrofolate <=> Tetrahydrofolate. Tetrahydrofolate + NADP+ <=> Dihydrofolate + NADPH + H+ (R00939, EC 1.5.1.3). Catalysed by dihydrofolate reductase: BE0216_04845.
- Dihydrofolate <=> Folate. Dihydrofolate + NAD+ <=> Folate + NADH + H+ (R02235, EC 1.5.1.3). Catalysed by dihydrofolate reductase: BE0216_04845.
- Folate => Tetrahydrofolate. Tetrahydrofolate + 2 NAD+ <=> Folate + 2 NADH + 2 H+ (R00937, EC 1.5.1.3). Catalysed by dihydrofolate reductase: BE0216_04845.
- Tetrahydrofolate <=> THF-L-glutamate. ATP + Tetrahydrofolate + L-Glutamate <=> ADP + Orthophosphate + THF-L-glutamate (R00942, EC 6.3.2.17). Catalysed by dihydrofolate synthase / folylpolyglutamate synthase: BE0216_11420.
- Folate => Tetrahydrofolate. Tetrahydrofolate + 2 NADP+ <=> Folate + 2 NADPH + 2 H+ (R00940, EC 1.5.1.3). Catalysed by dihydrofolate reductase: BE0216_04845.
- Dihydrofolate <=> Folate. Dihydrofolate + NADP+ <=> Folate + NADPH + H+ (R02236, EC 1.5.1.3). Catalysed by dihydrofolate reductase: BE0216_04845.
- 7,8-Dihydrobiopterin => Tetrahydrobiopterin. Tetrahydrobiopterin + NADP+ <=> 7,8-Dihydrobiopterin + NADPH + H+ (R11765, EC 1.5.1.3). Catalysed by dihydrofolate reductase: BE0216_04845.
- Chorismate => 4-Amino-4-deoxychorismate. Chorismate + L-Glutamine <=> 4-Amino-4-deoxychorismate + L-Glutamate (R01716, EC 2.6.1.85). Catalysed by para-aminobenzoate synthetase component II: BE0216_07070.
- THF-polyglutamate <=> THF-polyglutamate. ATP + THF-polyglutamate(n) + L-Glutamate <=> ADP + Orthophosphate + THF-polyglutamate(n+1) (R04241, EC 6.3.2.17). Catalysed by dihydrofolate synthase / folylpolyglutamate synthase: BE0216_11420.

The pathway described above: Folate biosynthesis - Bifidobacterium eulemuris
KEGG pathway beu00790
Class: Metabolism > Metabolism of cofactors and vitamins
